Clusters of the STRING functional association network
Organism: Dictyostelium discoideum

Mostly uncharacterized, incl. Methyltransferase type 11, and Intracellular mRNA localization: DDB0191949, DDB0184375, DDB0188991, GxcL, DDB0188678, DDB0188677, DDB0188673, DDB0188671, DDB0188659, DDB0219507, DDB0188657, DDB0219404, DDB0188007, DDB0188004, DDB0188003, DDB0219338, DDB0186442, DDB0185937, DDB0206115, DDB0206111, DDB0206110, DDB0206109, DDB0206108, DDB0206525, DDB0218143, DDB0205403, DDB0202981, DDB0202734, DDB0190426, DDB0201787, DDB0167672, 3B
Mostly uncharacterized, incl. CobQ/CobB/MinD/ParA nucleotide binding domain, and Monocarboxylic acid transport: DDB0191949, DDB0184375, DDB0188991, DDB0219404, DDB0188007, DDB0188004, DDB0188003, DDB0219338, DDB0186442, DDB0185937, DDB0206115, DDB0206111, DDB0206110, DDB0206109, DDB0206108, DDB0206525, DDB0218143, DDB0205403, DDB0202981, DDB0202734, DDB0167672
Mostly uncharacterized, incl. CobQ/CobB/MinD/ParA nucleotide binding domain, and Monocarboxylic acid transport: DDB0191949, DDB0184375, DDB0188991, DDB0188004, DDB0188003, DDB0219338, DDB0186442, DDB0206111, DDB0206109, DDB0206108, DDB0206525, DDB0218143, DDB0205403, DDB0202981, DDB0202734, DDB0167672
Uncharacterized: DDB0191949, DDB0188004, DDB0219338, DDB0206111, DDB0206109, DDB0206108, DDB0206525, DDB0218143, DDB0205403, DDB0202981, DDB0202734
Uncharacterized: DDB0188004, DDB0219338, DDB0206111, DDB0206109, DDB0206525, DDB0205403
NOD1/2 Signaling Pathway: DDB_G0278635, dlrA, DDB0205814, DDB0167169, DDB0167554
Mixed, incl. Intracellular mRNA localization, and HuR (ELAVL1) binds and stabilizes mRNA: GxcL, DDB0188678, DDB0188677, DDB0188673, DDB0188671, DDB0188659, DDB0219507, DDB0188657
Mostly uncharacterized, incl. GDSL-like Lipase/Acylhydrolase, and Mitochondrion: DidioMp30, DidioMp35, DidioMp05, cxgS, DidioMp21, Q23890_DICDI, Q23891_DICDI, sapA1, DDB0184503, DDB0183990, DDB0188843, DDB0188825, DDB_G0289949, DDB0188033, DDB0188011, DDB0231477, DDB0187758, DDB0187648, DDB0218875, DDB0187217, DDB0186614, DDB0186612, DDB0186311, DDB0185548, DDB0185376, DDB0185347, DDB0205055, DDB0205051, DDB0206476, DDB0205913, DDB0205855, DDB0217930, DDB0217825, DDB0203511, DDB0203550, DDB0202574, DDB0202584, DDB0216984, DDB0216977, DDB0190795, psaA, DDB0190650, DDB0190354, DDB0190338, DDB0202244, DDB0189403, DDB0168832, DDB0168980, DDB0167841, DDB0167580, DDB0167477, DidioMp36
Mixed, incl. GDSL-like Lipase/Acylhydrolase, and Mitochondrion: DidioMp30, DidioMp35, DidioMp05, cxgS, DidioMp21, Q23890_DICDI, Q23891_DICDI, sapA1, DDB0184503, DDB0183990, DDB0188843, DDB0188825, DDB_G0289949, DDB0188033, DDB0188011, DDB0231477, DDB0187648, DDB0218875, DDB0187217, DDB0186614, DDB0186612, DDB0186311, DDB0185548, DDB0185376, DDB0185347, DDB0205055, DDB0206476, DDB0205913, DDB0217930, DDB0217825, DDB0203511, DDB0203550, DDB0202574, DDB0202584, DDB0216984, DDB0216977, DDB0190795, psaA, DDB0190650, DDB0190338, DDB0202244, DDB0168832, DDB0168980, DDB0167841, DDB0167580, DDB0167477, DidioMp36
Mostly uncharacterized, incl. GDSL-like Lipase/Acylhydrolase, and Exopeptidase activity: DidioMp30, DidioMp35, DidioMp05, cxgS, DidioMp21, Q23890_DICDI, Q23891_DICDI, sapA1, DDB0184503, DDB0183990, DDB0188843, DDB0188825, DDB_G0289949, DDB0188033, DDB0188011, DDB0187648, DDB0218875, DDB0186612, DDB0186311, DDB0185548, DDB0185376, DDB0185347, DDB0206476, DDB0205913, DDB0217930, DDB0217825, DDB0203511, DDB0202574, DDB0202584, DDB0216984, DDB0216977, DDB0190795, psaA, DDB0190650, DDB0190338, DDB0202244, DDB0168832, DDB0168980, DDB0167841, DDB0167580, DDB0167477, DidioMp36
Mostly uncharacterized, incl. GDSL-like Lipase/Acylhydrolase, and Scc2/Nipped-B family: DidioMp30, DidioMp35, DidioMp05, cxgS, DidioMp21, Q23890_DICDI, Q23891_DICDI, sapA1, DDB0184503, DDB0183990, DDB0188843, DDB0188825, DDB_G0289949, DDB0188011, DDB0187648, DDB0186311, DDB0185548, DDB0185376, DDB0206476, DDB0205913, DDB0217930, DDB0203511, DDB0202574, DDB0202584, DDB0216984, DDB0216977, DDB0190795, psaA, DDB0190650, DDB0190338, DDB0202244, DDB0168832, DDB0168980, DDB0167841, DDB0167580, DDB0167477, DidioMp36
Mostly uncharacterized, incl. GDSL-like Lipase/Acylhydrolase, and Scc2/Nipped-B family: DidioMp05, cxgS, sapA1, DDB0184503, DDB0183990, DDB0188843, DDB0188825, DDB_G0289949, DDB0188011, DDB0187648, DDB0186311, DDB0185548, DDB0185376, DDB0206476, DDB0205913, DDB0217930, DDB0203511, DDB0202574, DDB0202584, DDB0216984, DDB0216977, DDB0190795, psaA, DDB0190650, DDB0190338, DDB0202244, DDB0168832, DDB0168980, DDB0167841, DDB0167580, DDB0167477
Mostly uncharacterized, incl. Saposin B type, region 2, and Scc2/Nipped-B family: DidioMp05, cxgS, sapA1, DDB0183990, DDB0188843, DDB_G0289949, DDB0188011, DDB0187648, DDB0186311, DDB0185548, DDB0185376, DDB0206476, DDB0205913, DDB0217930, DDB0203511, DDB0202574, DDB0216984, DDB0216977, DDB0190795, psaA, DDB0190650, DDB0202244, DDB0168832, DDB0168980, DDB0167841, DDB0167477
Mostly uncharacterized, incl. Saposin B type, region 2, and Scc2/Nipped-B family: cxgS, sapA1, DDB0183990, DDB0188843, DDB0188011, DDB0187648, DDB0186311, DDB0185376, DDB0206476, DDB0205913, DDB0217930, DDB0203511, DDB0216984, DDB0216977, DDB0190795, psaA, DDB0202244, DDB0168832, DDB0168980, DDB0167841
Mixed, incl. Saposin B type, region 2, and Cytochrome c oxidase subunit 7e/7s: cxgS, sapA1, DDB0183990, DDB0188843, DDB0188011, DDB0187648, DDB0186311, DDB0185376, DDB0206476, DDB0203511, DDB0216984, DDB0216977, DDB0190795, DDB0202244, DDB0168980
Mixed, incl. Pleckstrin homology domain-containing family O member 1/2, and Niemann-Pick C1 N terminus: DDB0183990, DDB0188843, DDB0188011, DDB0185376, DDB0206476, DDB0203511, DDB0216984, DDB0216977, DDB0190795, DDB0202244
Mixed, incl. Niemann-Pick C1 N terminus, and Glycosyl hydrolases family 16: DDB0183990, DDB0188843, DDB0188011, DDB0206476, DDB0190795
Mixed, incl. Pleckstrin homology domain-containing family O member 1/2, and Glycoside hydrolase, family 5: DDB0185376, DDB0203511, DDB0216984, DDB0216977, DDB0202244
Mixed, incl. Sterol 24-C-methyltransferase activity, and FAD-binding, type PCMH, subdomain 1: DidioMp05, DDB_G0289949, DDB0185548, DDB0202574, DDB0190650
Ribosomal protein S3, C-terminal, and Mitochondrion: DidioMp30, DidioMp35, DidioMp21, Q23890_DICDI, Q23891_DICDI, DidioMp36
Mixed, incl. Lamellar body, and Other organism part: DDB_G0295801, p17, dscA-1, cxgE, cxfA, ponA, DDB0184221, DDB0187582, ponC5, ponC3, ponC4, ponC1, ponC2, ponB, alrE, DDB0218164, DDB_G0277569, DDB0167628, DDB0168317
Lamellar body: p17, DDB0184221, ponC5, ponC4, ponC2, DDB0168317
Mixed, incl. Other organism part, and Cytochrome c oxidase subunit 7e/7s: DDB_G0295801, dscA-1, cxgE, cxfA, DDB0218164, DDB_G0277569
Mixed, incl. Hydrolysis of LPC, and Lysozyme activity: DDB_G0295719, GP138C, DDB0192108, DDB0191653, DDB0184018, DDB0183821, lyC2, tirC, tirA, jcdg, plbC, DDB0186023, plbD, DDB0185527, slrA, sre1, DDB0205574, DDB_G0281251, plbE, plbA, wrky1, plbF, alyD-1, DDB0217266, plbB, DDB0190788, tspC, tspB, DDB0190517, DDB0216613, plbG, grlG, DDB0168536, PLIP, DDB0168342, alyC
Mostly uncharacterized, incl. Lysozyme activity, and Toll/interleukin-1 receptor homology (TIR) domain: DDB_G0295719, GP138C, DDB0192108, DDB0184018, DDB0183821, lyC2, tirC, tirA, jcdg, DDB0186023, DDB0185527, slrA, sre1, DDB0205574, DDB_G0281251, wrky1, alyD-1, DDB0217266, DDB0190788, tspC, tspB, DDB0190517, DDB0216613, grlG, DDB0168536, PLIP, DDB0168342, alyC
Mixed, incl. Antibiotic, and Protein dealkylation: lyC2, jcdg, sre1, DDB0205574, wrky1, alyD-1, DDB0217266, DDB0190788, DDB0190517, DDB0216613, DDB0168342, alyC
Mixed, incl. Galactose oxidase, central domain, and Peptidyl-diphthamide metabolic process: DDB0205574, DDB0217266, DDB0190517, DDB0216613, DDB0168342
Mixed, incl. Toll/interleukin-1 receptor homology (TIR) domain, and Tetraspanin/Peripherin: DDB_G0295719, GP138C, DDB0192108, DDB0183821, tirC, tirA, DDB0186023, slrA, DDB_G0281251, tspC, tspB, DDB0168536
Mixed, incl. Toll/interleukin-1 receptor homology (TIR) domain, and Tetraspanin/Peripherin: GP138C, DDB0192108, tirC, tirA, slrA, tspC, tspB
Mixed, incl. 3-5 exonuclease activity, and Culmination involved in sorocarp development: DDB_G0295719, DDB0183821, DDB0186023, DDB_G0281251, DDB0168536
Phospholipase B: plbD, plbE, plbA, plbF, plbG
Mostly uncharacterized, incl. Cellular response to alcohol, and Voltage-dependent channel domain superfamily: DDB_G0294603, DDB_G0288135, cinD-1, DDB0219806, DDB0191664, DDB_G0292188, DDB_G0292028, GnrB, DDB_G0290753, DDB0188497, DDB0216059, DDB0219395, DDB0219391, DDB0186242, potA, DDB0204192, DDB_G0281913, slob1, DDB0204669, DDB0204580, DDB0204095, DDB0215257, DDB0204713, DDB0205875, DDB0206028, STK19, DDB0206215, DDB0203406, DDB0203463, DDB_G0275843, DDB0217625, DDB0216881, Kcnma1, DDB0190600, DDB0190455, DDB0190370, DDB0189950, DDB0189665, DDB0189594, DDB_G0267840, DDB0189391, DDB0167118, DDB0167013, DDB0216989, DDB0168719, DDB0216964, DDB0167455, DDB0168914, DDB0217061, DDB0167842, DDB0167767, pcmA
Mixed, incl. Cellular response to alcohol, and Sialic acid metabolism: DDB_G0294603, cinD-1, DDB0191664, DDB_G0292188, DDB_G0292028, DDB_G0290753, DDB0219395, DDB0219391, DDB_G0281913, DDB0204669, DDB0204095, DDB0215257, DDB0204713, DDB0205875, DDB0206028, STK19, DDB0203406, DDB0203463, DDB_G0275843, DDB0216881, DDB0190600, DDB0190455, DDB0190370, DDB0189950, DDB0189665, DDB_G0267840, DDB0167118, DDB0167013, DDB0216964, DDB0217061, DDB0167767
Mixed, incl. Cellular response to alcohol, and Purple acid phosphatase-like: cinD-1, DDB_G0292028, DDB_G0290753, DDB0219391, DDB0204669, DDB0204095, DDB0215257, STK19, DDB0190370, DDB0189665, DDB0167118, DDB0217061, DDB0167767
Cellular response to alcohol, and VIT domain: DDB_G0292028, DDB0204095, DDB0215257, DDB0189665, DDB0167767
Mixed, incl. Purple acid phosphatase-like, and Cellular response to alcohol: cinD-1, DDB0219391, DDB0204669, DDB0167118, DDB0217061
Mixed, incl. Sialic acid metabolism, and Munc13 homology 1: DDB_G0294603, DDB0219395, DDB0204713, DDB0205875, DDB0206028, DDB_G0275843, DDB0216881, DDB0190600, DDB0189950, DDB0167013, DDB0216964
Mixed, incl. Sialic acid metabolism, and Munc13 homology 1: DDB0204713, DDB0205875, DDB0206028, DDB0216881, DDB0189950, DDB0167013
Mixed, incl. Complex 1 protein (LYR family), and ArfGAP domain superfamily: DDB_G0294603, DDB0219395, DDB_G0275843, DDB0190600, DDB0216964
Mixed, incl. Voltage-dependent channel domain superfamily, and Sterol transfer activity: DDB_G0288135, DDB0219806, GnrB, DDB0188497, DDB0216059, DDB0186242, potA, DDB0204192, slob1, DDB0204580, DDB0206215, DDB0217625, Kcnma1, DDB0189594, DDB0189391, DDB0216989, DDB0168719, DDB0167455, DDB0168914, DDB0167842, pcmA
